A KEGG organism pathway
Organism: Halovivax ruber (Prokaryotes > Archaea > Methanobacteriota > Halovivax)
Derived from the reference map by orthology, which does not show that the pathway is active here.

Genes:
- Halru_3088: single-stranded DNA-specific exonuclease [K07462; EC 3.1.-.-]
- Halru_2786: single-stranded DNA-binding protein [K07466]

This pathway is Homologous recombination - Halovivax ruber.
KEGG pathway hru03440
Class: Genetic Information Processing > Replication and repair

Homologous recombination (HR) is essential for the accurate repair of DNA double-strand breaks (DSBs), potentially lethal lesions. HR takes place in the late S-G2 phase of the cell cycle and involves the generation of a single-stranded region of DNA, followed by strand invasion, formation of a Holliday junction, DNA synthesis using the intact strand as a template, branch migration and resolution. It is investigated that RecA/Rad51 family proteins play a central role. The breast cancer susceptibility protein Brca2 and the RecQ helicase BLM (Bloom syndrome mutated) are tumor suppressors that maintain genome integrity, at least in part, through HR.
